UDP-alpha-D-glucuronate biosynthesis in Salinadaptatus halalkaliphilus

Class: Nucleotide-sugar biosynthesis. Proteins placed by automatic annotation (unreviewed entries).

Sub-pathway: UDP-alpha-D-glucuronate from UDP-alpha-D-glucose
Step 1 of 1: UDP-glucose 6-dehydrogenase (EC 1.1.1.22). Genes: D8Y22_17800 (A0A4S3TI98)
  UDP-alpha-D-glucose + 2 NAD(+) + H2O = UDP-alpha-D-glucuronate + 2 NADH + 3 H(+) [RHEA:23596]
